Pathway: Streptomycin biosynthesis - Kangiella aquimarina
KEGG pathway kam00521
Organism: Kangiella aquimarina (Prokaryotes > Bacteria > other Gammaproteobacteria > Kangiella)
Genes are placed on KEGG's reference pathway by orthology. The organism may not use every step.
Only part of this genome's gene assignments is listed here.
Class: Metabolism > Biosynthesis of other secondary metabolites

[Reactions]
  D-Glucose 1-phosphate <=> D-Glucose 6-phosphate (R08639, EC 5.4.2.2). Catalysed by phosphomannomutase / phosphoglucomutase: SR900_03850.
  1D-myo-Inositol 3-phosphate => myo-Inositol. 1D-myo-Inositol 3-phosphate + H2O <=> myo-Inositol + Orthophosphate (R01187, EC 3.1.3.25). Catalysed by myo-inositol-1(or 4)-monophosphatase: SR900_07160.
